L-proline degradation into L-glutamate in Thermomonospora curvata DSM 43183

Class: Amino-acid degradation. Proteins placed by automatic annotation (unreviewed entries).

Sub-pathway: L-glutamate from L-proline
Step 1 of 2: proline dehydrogenase (EC 1.5.5.2). Genes: Tcur_4460 (D1A4B3)
  L-proline + a quinone = (S)-1-pyrroline-5-carboxylate + a quinol + H(+) [RHEA:23784]
Step 2 of 2: L-glutamate gamma-semialdehyde dehydrogenase (EC 1.2.1.88). Genes: Tcur_4016 (D1AF01)
  L-glutamate 5-semialdehyde + NAD(+) + H2O = L-glutamate + NADH + 2 H(+) [RHEA:30235]
